Fatty acid degradation - Haloprofundus sp. MHR1
KEGG pathway halm00071
Organism: Haloprofundus sp. MHR1 (Prokaryotes > Archaea > Methanobacteriota > Haloprofundus)
The steps and any description are KEGG's general ones. This genome's genes are matched to them by orthology.
Class: Metabolism > Lipid metabolism

## beta-Oxidation (module M00087, partly present)
(1) Palmitoyl-CoA => trans-Hexadec-2-enoyl-CoA. Palmitoyl-CoA + FAD <=> trans-Hexadec-2-enoyl-CoA + FADH2 (R01279, EC 1.3.8.7). Catalysed by acyl-CoA dehydrogenase: FCF25_08265.
(2) trans-Hexadec-2-enoyl-CoA <=> (S)-3-Hydroxyhexadecanoyl-CoA. Reaction R04738. No gene is listed for this step.
(3) (S)-3-Hydroxyhexadecanoyl-CoA <=> 3-Oxopalmitoyl-CoA. Reaction R04737. No gene is listed for this step.
(4) 3-Oxopalmitoyl-CoA <=> Tetradecanoyl-CoA + Acetyl-CoA. Tetradecanoyl-CoA + Acetyl-CoA <=> CoA + 3-Oxopalmitoyl-CoA (R03991, EC 2.3.1.16). Catalysed by acetyl-CoA acyltransferase: FCF25_00830.
(5) Tetradecanoyl-CoA => trans-Tetradec-2-enoyl-CoA. Tetradecanoyl-CoA + FAD <=> trans-Tetradec-2-enoyl-CoA + FADH2 (R03990, EC 1.3.8.7). Catalysed by acyl-CoA dehydrogenase: FCF25_08265.
(6) trans-Tetradec-2-enoyl-CoA <=> (S)-3-Hydroxytetradecanoyl-CoA. Reaction R04740. No gene is listed for this step.
(7) (S)-3-Hydroxytetradecanoyl-CoA <=> 3-Oxotetradecanoyl-CoA. Reaction R04739. No gene is listed for this step.
(8) 3-Oxotetradecanoyl-CoA <=> Lauroyl-CoA + Acetyl-CoA. Lauroyl-CoA + Acetyl-CoA <=> CoA + 3-Oxotetradecanoyl-CoA (R03858, EC 2.3.1.16). Catalysed by acetyl-CoA acyltransferase: FCF25_00830.
(9) Lauroyl-CoA => 2-trans-Dodecenoyl-CoA. Lauroyl-CoA + FAD <=> 2-trans-Dodecenoyl-CoA + FADH2 (R03857, EC 1.3.8.7). Catalysed by acyl-CoA dehydrogenase: FCF25_08265.
(10) 2-trans-Dodecenoyl-CoA <=> (S)-3-Hydroxydodecanoyl-CoA. Reaction R04170. No gene is listed for this step.
(11) (S)-3-Hydroxydodecanoyl-CoA <=> 3-Oxododecanoyl-CoA. Reaction R04741. No gene is listed for this step.
(12) 3-Oxododecanoyl-CoA <=> Decanoyl-CoA + Acetyl-CoA. Decanoyl-CoA + Acetyl-CoA <=> CoA + 3-Oxododecanoyl-CoA (R04742, EC 2.3.1.16). Catalysed by acetyl-CoA acyltransferase: FCF25_00830.
(13) Decanoyl-CoA => trans-Dec-2-enoyl-CoA. Decanoyl-CoA + FAD <=> trans-Dec-2-enoyl-CoA + FADH2 (R04754, EC 1.3.8.7). Catalysed by acyl-CoA dehydrogenase: FCF25_08265.
(14) trans-Dec-2-enoyl-CoA <=> (S)-Hydroxydecanoyl-CoA. Reaction R04744. No gene is listed for this step.
(15) (S)-Hydroxydecanoyl-CoA <=> 3-Oxodecanoyl-CoA. Reaction R04743. No gene is listed for this step.
(16) 3-Oxodecanoyl-CoA <=> Octanoyl-CoA + Acetyl-CoA. Octanoyl-CoA + Acetyl-CoA <=> CoA + 3-Oxodecanoyl-CoA (R03778, EC 2.3.1.16). Catalysed by acetyl-CoA acyltransferase: FCF25_00830.
(17) Octanoyl-CoA => trans-Oct-2-enoyl-CoA. Octanoyl-CoA + FAD <=> trans-Oct-2-enoyl-CoA + FADH2 (R03777, EC 1.3.8.7). Catalysed by acyl-CoA dehydrogenase: FCF25_08265.
(18) trans-Oct-2-enoyl-CoA <=> (S)-3-Hydroxyoctanoyl-CoA. Reaction R04746. No gene is listed for this step.
(19) (S)-3-Hydroxyoctanoyl-CoA <=> 3-Oxooctanoyl-CoA. Reaction R04745. No gene is listed for this step.
(20) 3-Oxooctanoyl-CoA <=> Hexanoyl-CoA + Acetyl-CoA. Hexanoyl-CoA + Acetyl-CoA <=> CoA + 3-Oxooctanoyl-CoA (R04747, EC 2.3.1.16). Catalysed by acetyl-CoA acyltransferase: FCF25_00830.
(21) Hexanoyl-CoA => trans-Hex-2-enoyl-CoA. Hexanoyl-CoA + FAD <=> trans-Hex-2-enoyl-CoA + FADH2 (R04751, EC 1.3.8.7). Catalysed by acyl-CoA dehydrogenase: FCF25_08265.
(22) trans-Hex-2-enoyl-CoA <=> (S)-Hydroxyhexanoyl-CoA. Reaction R04749. No gene is listed for this step.
(23) (S)-Hydroxyhexanoyl-CoA <=> 3-Oxohexanoyl-CoA. Reaction R04748. No gene is listed for this step.
(24) 3-Oxohexanoyl-CoA <=> Butanoyl-CoA + Acetyl-CoA. Acetyl-CoA + Butanoyl-CoA <=> CoA + 3-Oxohexanoyl-CoA (R01177, EC 2.3.1.16, 2.3.1.9). Catalysed by acetyl-CoA C-acetyltransferase: FCF25_08295, FCF25_11160, FCF25_12435; acetyl-CoA acyltransferase: FCF25_00830.
(25) Butanoyl-CoA => Crotonoyl-CoA. Butanoyl-CoA + FAD <=> FADH2 + Crotonoyl-CoA (R01175, EC 1.3.8.7). Catalysed by acyl-CoA dehydrogenase: FCF25_08265.
(26) Crotonoyl-CoA <=> (S)-3-Hydroxybutanoyl-CoA. Reaction R03026. No gene is listed for this step.
(27) (S)-3-Hydroxybutanoyl-CoA <=> Acetoacetyl-CoA. Reaction R01975. No gene is listed for this step.
(28) Acetoacetyl-CoA <=> Acetyl-CoA. 2 Acetyl-CoA <=> CoA + Acetoacetyl-CoA (R00238, EC 2.3.1.16, 2.3.1.9). Catalysed by acetyl-CoA C-acetyltransferase: FCF25_08295, FCF25_11160, FCF25_12435; acetyl-CoA acyltransferase: FCF25_00830.

## Further reactions
Hexadecanoic acid <=> Palmitoyl-CoA. ATP + Hexadecanoic acid + CoA <=> AMP + Palmitoyl-CoA + Diphosphate (R01280, EC 6.2.1.3). Catalysed by long-chain-fatty-acid---CoA ligase: FCF25_00805, FCF25_00955, FCF25_08255, FCF25_13580.
Glutaryl-CoA => Crotonoyl-CoA. Glutaryl-CoA + FAD <=> FADH2 + Crotonoyl-CoA + CO2 (R02487, EC 1.3.8.6). Catalysed by glutaryl-CoA dehydrogenase: FCF25_07765.
Aldehyde <=> Fatty acid. Aldehyde + NAD+ + H2O <=> Fatty acid + NADH + H+ (R00631, EC 1.2.1.3). Catalysed by aldehyde dehydrogenase (NAD+): FCF25_13795.

## Modules complete in this genome
beta-Oxidation, acyl-CoA synthesis (M00086)
